GDP-D-rhamnose biosynthesis

Organism: Aegilops umbellulata
Source: Plant Reactome R-AUM-1119428

Inferred computationally, by protein orthology, from the curated rice pathway; names of forms and residue numbers follow that pathway's proteins.

Part of: Carbohydrate metabolism

Steps:

(1) GDP-mannose 4,6-dehydratase
Reaction: GDP-Man [cytosol] -> H2O [cytosol] + GDP-4-dehydro-6-deoxy-D-mannose [cytoplasm]
Catalysed by: GDP-mannose 4,6-dehydratase [Golgi membrane], GDP-mannose 4,6-dehydratase activity (EC 4.2.1.47)
Where:
  GDP-Man = GDP-alpha-D-mannose(2-)
  GDP-4-dehydro-6-deoxy-D-mannose = GDP-4-dehydro-6-deoxy-alpha-D-mannose
  GDP-mannose 4,6-dehydratase = any of AeUmb.TA1851.r1.5UG0028930, AeUmb.TA1851.r1.2UG0031690, Homologues of GDP-mannose 4,6 dehydratase 2 (LOC_OS06G04620.1), AeUmb.TA1851.r1.4UG0006590, AeUmb.TA1851.r1.7UG0011460, AeUmb.TA1851.r1.4UG0032140, AeUmb.TA1851.r1.4UG0034000, AeUmb.TA1851.r1.7UG0032530, AeUmb.TA1851.r1.5UG0029840, AeUmb.TA1851.r1.4UG0032130
  Homologues of GDP-mannose 4,6 dehydratase 2 (LOC_OS06G04620.1) = any of AeUmb.TA1851.r1.7UG0039630, AeUmb.TA1851.r1.7UG0039660
Leads on, in another pathway, to: GDP-L-fucose synthase (in GDP-L-fucose biosynthesis I (from GDP-D-mannose))

Members (11): AeUmb.TA1851.r1.2UG0031690, AeUmb.TA1851.r1.4UG0006590, AeUmb.TA1851.r1.4UG0032130, AeUmb.TA1851.r1.4UG0032140, AeUmb.TA1851.r1.4UG0034000, AeUmb.TA1851.r1.5UG0028930, AeUmb.TA1851.r1.5UG0029840, AeUmb.TA1851.r1.7UG0011460, AeUmb.TA1851.r1.7UG0032530, AeUmb.TA1851.r1.7UG0039630, AeUmb.TA1851.r1.7UG0039660